2-deoxy-D-ribose 1-phosphate degradation in Alysiella crassa

Class: Carbohydrate degradation. Proteins placed by automatic annotation (unreviewed entries).

Sub-pathway: D-glyceraldehyde 3-phosphate and acetaldehyde from 2-deoxy-alpha-D-ribose 1-phosphate
Step 2 of 2: deoxyribose-phosphate aldolase (EC 4.1.2.4). Genes: deoC1 (NCTC10283_01323, A0A376BNG5)
  2-deoxy-D-ribose 5-phosphate = D-glyceraldehyde 3-phosphate + acetaldehyde [RHEA:12821]
